L-lysine biosynthesis via DAP pathway in Nostoc punctiforme PCC 73102

Class: Amino-acid biosynthesis. Proteins placed by automatic annotation (unreviewed entries).

Sub-pathway: (S)-tetrahydrodipicolinate from L-aspartate
Step 1 of 4: aspartate kinase (EC 2.7.2.4). Genes: Npun_R4597 (B2IWV0)
  L-aspartate + ATP = 4-phospho-L-aspartate + ADP [RHEA:23776]
Step 2 of 4: aspartate-semialdehyde dehydrogenase (EC 1.2.1.11). Genes: asd (Npun_R0848, B2IT88)
  L-aspartate 4-semialdehyde + phosphate + NADP(+) = 4-phospho-L-aspartate + NADPH + H(+) [RHEA:24284]

Sub-pathway: L-lysine from DL-2,6-diaminopimelate
Step 1 of 1: diaminopimelate decarboxylase (EC 4.1.1.20). Genes: lysA (Npun_F5989, B2ITZ1)
  meso-2,6-diaminopimelate + H(+) = L-lysine + CO2 [RHEA:15101]
